Ribosome 50S subunit in endosymbiont of unidentified scaly snail isolate Monju

Genome GCF_000801295.1 (Gammaproteobacteria); 33 of 33 orthologous groups present.

- RplA, Ribosomal protein L1 (COG0081): EBS_RS00920 (WP_043106874.1, 232 aa)
- RplB, Ribosomal protein L2 (COG0090): EBS_RS00985 (WP_043106886.1, 275 aa)
- RplC, Ribosomal protein L3 (COG0087): EBS_RS00970 (WP_043106883.1, 216 aa)
- RplD, Ribosomal protein L4 (COG0088): EBS_RS00975 (WP_043106884.1, 200 aa)
- RplE, Ribosomal protein L5 (COG0094): EBS_RS01030 (WP_043106897.1, 178 aa)
- RplF, Ribosomal protein L6P/L9E (COG0097): EBS_RS01045 (WP_043106901.1, 177 aa)
- RplI, Ribosomal protein L9 (COG0359): EBS_RS05235 (WP_043107659.1, 151 aa)
- RplJ, Ribosomal protein L10 (COG0244): EBS_RS00925 (WP_043109020.1, 175 aa)
- RplK, Ribosomal protein L11 (COG0080): EBS_RS00915 (WP_043106873.1, 144 aa)
- RplL, Ribosomal protein L7/L12 (COG0222): EBS_RS00930 (WP_043106875.1, 124 aa)
- RplM, Ribosomal protein L13 (COG0102): EBS_RS12245 (WP_043108930.1, 143 aa)
- RplN, Ribosomal protein L14 (COG0093): EBS_RS01020 (WP_043106894.1, 122 aa)
- RplO, Ribosomal protein L15 (COG0200): EBS_RS01065 (WP_043106905.1, 144 aa)
- RplP, Ribosomal protein L16/L10AE (COG0197): EBS_RS01005 (WP_043106891.1, 137 aa)
- RplQ, Ribosomal protein L17 (COG0203): EBS_RS01100 (WP_043106917.1, 136 aa)
- RplR, Ribosomal protein L18 (COG0256): EBS_RS01050 (WP_043106902.1, 118 aa)
- RplS, Ribosomal protein L19 (COG0335): EBS_RS09610 (WP_043108460.1, 117 aa)
- RplT, Ribosomal protein L20 (COG0292): EBS_RS06760 (WP_043107934.1, 119 aa)
- RplU, Ribosomal protein L21 (COG0261): EBS_RS02905 (WP_043107230.1, 104 aa)
- RplV, Ribosomal protein L22 (COG0091): EBS_RS00995 (WP_043106889.1, 110 aa)
- RplW, Ribosomal protein L23 (COG0089): EBS_RS00980 (WP_043106885.1, 101 aa)
- RplX, Ribosomal protein L24 (COG0198): EBS_RS01025 (WP_043106896.1, 105 aa)
- RplY, Ribosomal protein L25 (general stress protein Ctc) (COG1825): EBS_RS00845 (WP_043106864.1, 210 aa)
- RpmA, Ribosomal protein L27 (COG0211): EBS_RS02910 (WP_043107231.1, 85 aa)
- RpmB, Ribosomal protein L28 (COG0227): EBS_RS01505 (WP_043106985.1, 78 aa)
- RpmC, Ribosomal protein L29 (COG0255): EBS_RS01010 (WP_043106892.1, 66 aa)
- RpmD, Ribosomal protein L30/L7E (COG1841): EBS_RS01060 (WP_043106904.1, 63 aa)
- RpmE, Ribosomal protein L31 (COG0254): EBS_RS12350 (WP_043108946.1, 67 aa)
- RpmF, Ribosomal protein L32 (COG0333): EBS_RS06265 (WP_043107826.1, 56 aa)
- RpmG, Ribosomal protein L33 (COG0267): EBS_RS01500 (WP_043106983.1, 55 aa)
- RpmH, Ribosomal protein L34 (COG0230): EBS_RS12565 (WP_043108980.1, 44 aa)
- RpmI, Ribosomal protein L35 (COG0291): EBS_RS06765 (WP_043107935.1, 64 aa)
- RpmJ, Ribosomal protein L36 (COG0257): EBS_RS01075 (WP_043106907.1, 37 aa)
